Thiamine metabolism in unclassified Gemmiger (metagenomic species pangenome msp_1520)
Subsystem of Gut microbiome atlas model msp_1520, a genome-scale metabolic model of unclassified Gemmiger (metagenomic species pangenome msp_1520). It holds 7 reactions.
The model file names no subsystems; reactions are grouped by the subsystem or pathway that their identifiers have in BiGG, VMH, KEGG or MetaCyc, so a group may be only a fragment of its pathway.

reaction | equation | compartment | EC | gene rule | PMID
ATP:4-amino-5-hydroxymethyl-2-methylpyrimidine 5-phosphotransferase | ATP + Toxopyrimidine -> ADP + 4-Amino-5-phosphomethyl-2-methylpyrimidine | cytosol | 2.7.1.49 | - | -
ATP:4-amino-2-methyl-5-phosphomethylpyrimidine phosphotransferase | ATP + 4-Amino-5-phosphomethyl-2-methylpyrimidine <-> ADP + 4-Amino-2-methyl-5-diphosphomethylpyrimidine | cytosol | 2.7.4.7 | - | -
2-Methyl-4-amino-5-hydroxymethylpyrimidine-diphosphate:4-methyl-5- | H+ + 4-Methyl-5--2-phosphoethyl-thiazole + 4-Amino-2-methyl-5-diphosphomethylpyrimidine <-> PPi + Thiamine phosphate | cytosol | 2.5.1.3 | - | -
thiamin phosphatase, extracellular | H2O + Thiamine phosphate -> Phosphate + H+ + Thiamin | cytosol | 3.1.3.-, 3.1.3.2 | - | -
ATP:thiamin pyrophosphotransferase | ATP + Thiamin -> AMP + TPP | cytosol | 2.7.6.2 | - | -
ATP:4-methyl-5-(2-hydroxyethyl)-thiazole 2-phosphotransferase | ATP + 4-Methyl-5--2-hydroxyethyl-thiazole -> ADP + 4-Methyl-5--2-phosphoethyl-thiazole | cytosol | 2.7.1.50 | - | -
1-Deoxy-D-xylulose-5-phosphate pyruvate-lyase (carboxylating) | Pyruvate + H+ + Glyceraldehyde3-phosphate -> CO2 + 1-deoxy-D-xylulose5-phosphate | cytosol | 2.2.1.7 | - | -